Organism: Solanum tuberosum
Source: MapMan bin assignment (PLAZA 5.0)

Subgroup 1 (1):
PGSC0003DMG400012376

MapMan bin: Cell cycle organisation > mitosis and meiosis > sister chromatid separation > cohesin loading > SCC2-SCC4 adherin complex
Identifier: 13.3.4.2.1
Parent bin: Cell cycle organisation > mitosis and meiosis > sister chromatid separation > cohesin loading
Child terms with annotated genes: Cell cycle organisation > mitosis and meiosis > sister chromatid separation > cohesin loading > SCC2-SCC4 adherin complex > adherin (SCC2) (1)
